Organism: Ricinus communis
Source: PlantRegMap
Method: promoter motif matches that lie in conserved elements or pass the FunTFBS conservation filter

Targets with a motif in a conserved element (21):
28708.t000010, 29630.t000025, 29634.t000112, 29647.t000095, 29666.t000054, 29676.t000018, 29807.t000009, 29813.t000073, 29841.t000035, 29889.t000015, 29912.t000261, 29923.t000042, 29983.t000042, 29983.t000062, 29991.t000040, 30075.t000003, 30099.t000074, 30099.t000113, 30128.t000233, 30190.t000559, 56962.t000003

Regulon: 29681.t000020 targets
